Candidatus Kirkpatrickella diaphorinae isolate CADCRV1
======================================================

Carbohydrate-active enzymes of this genome, by CAZy family (locus or protein name [GenBank protein]).
Taxonomy ID: 2984322
Lineage: cellular organisms; Bacteria; Pseudomonadati; Pseudomonadota; Alphaproteobacteria; Acetobacterales; Acetobacteraceae; Candidatus Kirkpatrickella
Glycoside Hydrolases (GH) in 18 proteins; GlycosylTransferases (GT) in 34 proteins; Carbohydrate Esterases (CE) in 2 proteins

GH3
  N5W20_03740 [UYH51979.1]
GH15
  N5W20_08980 [UYH51206.1]
GH23
  N5W20_06465 [UYH50757.1]
  N5W20_06275 [UYH50723.1]
  N5W20_03185 [UYH51877.1]
GH24
  N5W20_05455 [UYH50575.1]
  N5W20_07695 [UYH50969.1]
GH30
  N5W20_06850 [UYH50823.1]
GH39
  N5W20_06475 [UYH50759.1]
  N5W20_07885 [UYH51004.1]
  N5W20_07895 [UYH51006.1]
  N5W20_07890 [UYH51005.1]
GH102
  N5W20_04570 [UYH52132.1]
GH103
  N5W20_03065 [UYH51857.1]
GH186
  N5W20_07595 [UYH50952.1]
GHnc
  N5W20_06470 [UYH50758.1]
  N5W20_00490 [UYH51396.1]
  N5W20_06480 [UYH50760.1]
GT2
  N5W20_07855 [UYH50998.1]
  N5W20_07600 (MdoH) [UYH50953.1]
  N5W20_06660 [UYH50791.1]
  N5W20_00025 [UYH51315.1]
  N5W20_07740 [UYH50978.1]
  N5W20_09335 [UYH51269.1]
  N5W20_02195 [UYH51704.1]
  N5W20_01995 [UYH51668.1]
GT2+GT2
  N5W20_00565 [UYH51411.1]
GT2+GTnc
  N5W20_05750 [UYH52255.1]
  N5W20_09390 [UYH51278.1]
  N5W20_00380 [UYH52312.1]
GT4
  N5W20_04270 [UYH52076.1]
  N5W20_05900 [UYH52257.1]
  N5W20_01610 [UYH51601.1]
  N5W20_00390 [UYH51380.1]
  N5W20_08435 [UYH51104.1]
  N5W20_05755 [UYH50630.1]
  N5W20_06415 [UYH50749.1]
GT4+GT4
  N5W20_00155 [UYH51340.1]
GT9
  N5W20_08450 [UYH51107.1]
  N5W20_04275 [UYH52077.1]
GT19
  N5W20_01475 (LpxB) [UYH51576.1]
GT20
  N5W20_00135 [UYH51336.1]
GT21
  N5W20_06500 (HpnI) [UYH50763.1]
GT28
  N5W20_02055 (MurG) [UYH51680.1]
GT30
  N5W20_04180 [UYH52059.1]
GT119
  N5W20_01255 (RodA) [UYH51537.1]
  N5W20_02060 [UYH51681.1]
GTnc
  N5W20_05785 [UYH50636.1]
  N5W20_07415 [UYH50929.1]
CE4
  N5W20_06110 (PuuE) [UYH50693.1]
CE11
  N5W20_02020 (LpxC) [UYH51673.1]